L-homocysteine biosynthesis in Acidipila rosea

Class: Amino-acid biosynthesis. Proteins placed by automatic annotation (unreviewed entries).

Sub-pathway: L-homocysteine from S-adenosyl-L-homocysteine
Step 1 of 1: adenosylhomocysteinase (EC 3.13.2.1). Genes: ahcY (C7378_2828, A0A4R1L5K8)
  S-adenosyl-L-homocysteine + H2O = L-homocysteine + adenosine [RHEA:21708]
